Erythritol degradation in Sulfitobacter delicatus

Class: Carbohydrate metabolism. Proteins placed by automatic annotation (unreviewed entries).

Member: L-erythrulose-1-phosphate isomerase (EC 5.3.1.33). Genes: tpiA (SAMN04489759_10284, A0A1G7KQ80)
  L-erythrulose 1-phosphate = D-erythrulose 4-phosphate [RHEA:49588]
